Starch and sucrose metabolism - Paenalcaligenes hominis
KEGG pathway phn00500
Organism: Paenalcaligenes hominis (Prokaryotes > Bacteria > Betaproteobacteria > Paenalcaligenes)
Genes are placed on KEGG's reference pathway by orthology. The organism may not use every step.
Class: Metabolism > Carbohydrate metabolism

Reactions:
- D-Glucose 1-phosphate => UDP-glucose. UTP + D-Glucose 1-phosphate <=> Diphosphate + UDP-glucose (R00289, EC 2.7.7.9). Catalysed by UTP--glucose-1-phosphate uridylyltransferase: PAEH1_03590.
- D-Glucose 6-phosphate <=> D-Fructose 6-phosphate (R00771, EC 5.3.1.9). Catalysed by glucose-6-phosphate isomerase: PAEH1_09290.
- alpha,alpha'-Trehalose 6-phosphate => alpha,alpha-Trehalose. alpha,alpha'-Trehalose 6-phosphate + H2O <=> alpha,alpha-Trehalose + Orthophosphate (R02778, EC 3.1.3.12). Catalysed by trehalose 6-phosphate phosphatase: PAEH1_12170.
